Glycosphingolipid biosynthesis - lacto and neolacto series - Dermacentor silvarum
KEGG pathway dsv00601
Organism: Dermacentor silvarum (Eukaryotes > Animals > other Arthropods > Chelicerates)
Genes are placed on KEGG's reference pathway by orthology. The organism may not use every step.
Class: Metabolism > Glycan biosynthesis and metabolism

[Reactions]
Lc3Cer => Lc4Cer. UDP-D-galactose + Lc3Cer <=> UDP + Lc4Cer (R06006, EC 2.4.1.86). Catalysed by beta-1,3-galactosyltransferase 1: 119455793, 119456081, 119456106, 119457788.
Paragloboside => nLc5Cer. UDP-N-acetyl-D-glucosamine + Paragloboside <=> UDP + nLc5Cer (R05975, EC 2.4.1.149). Catalysed by beta-1,3-N-acetylglucosaminyltransferase 4: 119436449.
VI2Fuc-nLc6 => (Gal)3 (Glc)1 (GlcNAc)2 (LFuc)2 (Cer)1. GDP-L-fucose + VI2Fuc-nLc6 <=> GDP + G00081 (R06076, EC 2.4.1.152). Catalysed by 4-galactosyl-N-acetylglucosaminide 3-alpha-L-fucosyltransferase: 119466642.
(Gal)3 (Glc)1 (GlcNAc)2 (LFuc)2 (Cer)1 => Trifucosyl Lewis y. GDP-L-fucose + G00081 <=> GDP + Trifucosyl Lewis y (R06227, EC 2.4.1.152). Catalysed by 4-galactosyl-N-acetylglucosaminide 3-alpha-L-fucosyltransferase: 119466642.
nLc6Cer => V3Fuc-nLc6Cer. GDP-L-fucose + nLc6Cer <=> GDP + V3Fuc-nLc6Cer (R06038, EC 2.4.1.152). Catalysed by 4-galactosyl-N-acetylglucosaminide 3-alpha-L-fucosyltransferase: 119466642.
V3Fuc-nLc6Cer => V3Fuc,III3Fuc-nLc6Cer. GDP-L-fucose + V3Fuc-nLc6Cer <=> GDP + V3Fuc,III3Fuc-nLc6Cer (R06221, EC 2.4.1.152). Catalysed by 4-galactosyl-N-acetylglucosaminide 3-alpha-L-fucosyltransferase: 119466642.
nLc6Cer => III3Fuc-nLc6Cer. GDP-L-fucose + nLc6Cer <=> GDP + III3Fuc-nLc6Cer (R06230, EC 2.4.1.152). Catalysed by 4-galactosyl-N-acetylglucosaminide 3-alpha-L-fucosyltransferase: 119466642.
IV2Fuc-nLc4Cer => III3,IV2Fuc-nLc4Cer. GDP-L-fucose + IV2Fuc-nLc4Cer <=> GDP + III3,IV2Fuc-nLc4Cer (R06095, EC 2.4.1.152). Catalysed by 4-galactosyl-N-acetylglucosaminide 3-alpha-L-fucosyltransferase: 119466642.
Paragloboside => III3Fuc-nLc4Cer. GDP-L-fucose + Paragloboside <=> GDP + III3Fuc-nLc4Cer (R06025, EC 2.4.1.152). Catalysed by 4-galactosyl-N-acetylglucosaminide 3-alpha-L-fucosyltransferase: 119466642.
Sialyl-3-paragloboside => IV3NeuAc,III3Fuc-nLc4Cer. GDP-L-fucose + Sialyl-3-paragloboside <=> GDP + IV3NeuAc,III3Fuc-nLc4Cer (R06075, EC 2.4.1.-). Catalysed by galactoside alpha-1,3-fucosyltransferase 7: 119444326, 119462567.
Paragloboside => IV4Gala-nLc4-Cer. UDP-D-galactose + Paragloboside <=> UDP + IV4Gala-nLc4-Cer (R11375, EC 2.4.1.228). Catalysed by lactosylceramide 4-alpha-galactosyltransferase: 119439938, 119440329, 119449037, 119457468, 119462340, 119465378.
nLc8Cer => (Gal)4 (Glc)1 (GlcNAc)3 (LFuc)1 (Cer)1. GDP-L-fucose + nLc8Cer <=> GDP + G00084 (R06039, EC 2.4.1.152). Catalysed by 4-galactosyl-N-acetylglucosaminide 3-alpha-L-fucosyltransferase: 119466642.
(Gal)4 (Glc)1 (GlcNAc)3 (LFuc)1 (Cer)1 => (Gal)4 (Glc)1 (GlcNAc)3 (LFuc)2 (Cer)1. GDP-L-fucose + G00084 <=> GDP + G00085 (R06222, EC 2.4.1.152). Catalysed by 4-galactosyl-N-acetylglucosaminide 3-alpha-L-fucosyltransferase: 119466642.
(Gal)4 (Glc)1 (GlcNAc)3 (LFuc)2 (Cer)1 => (Gal)4 (Glc)1 (GlcNAc)3 (LFuc)3 (Cer)1. GDP-L-fucose + G00085 <=> GDP + G00086 (R06224, EC 2.4.1.152). Catalysed by 4-galactosyl-N-acetylglucosaminide 3-alpha-L-fucosyltransferase: 119466642.
